(R,R)-butane-2,3-diol biosynthesis in Larkinella humicola

Class: Polyol metabolism. Proteins placed by automatic annotation (unreviewed entries).

Sub-pathway: (R,R)-butane-2,3-diol from pyruvate
Step 2 of 3: acetolactate decarboxylase (EC 4.1.1.5). Genes: budA (F0P93_01905, A0A5N1JPI8), budA (F0P93_01755, A0A5N1JQC0)
  (2S)-2-acetolactate + H(+) = (R)-acetoin + CO2 [RHEA:21580]
